pyridoxal 5'-phosphate biosynthesis I in Candidatus Alloclostridium intestinigallinarum
Subsystem of Alloclostridium_intestinigallinarum_corn_gapFilled_adapted (ParkinsonLab/Chicken_microbiome), a genome-scale metabolic model of Candidatus Alloclostridium intestinigallinarum. It holds 4 reactions and 3 genes.

- H2O + NAD + D-Erythrose4-phosphate <=> 2 H+ + NADH + 4-Phosphoerythronate in the cytosol. D-erythrose 4-phosphate:NAD+ oxidoreductase (EC 1.2.1.72), encoded by k141_375_2751_3797. KEGG R01825; MetaNetX MNXR97842.
- 2-Oxoglutarate + phosphoserine <=> L-Glutamate + 3-Phosphonooxypyruvate in the cytosol. 3-Phosphoserine:2-oxoglutarate aminotransferase (EC 2.6.1.52), encoded by k141_318_300_1184. KEGG R04173; MetaNetX MNXR103225.
- 2-Oxoglutarate + 4-(Phosphonooxy)-threonine <=> L-Glutamate + 2-Oxo-3-hydroxy-4-phosphobutanoate in the cytosol. O-Phospho-4-hydroxy-L-threonine:2-oxoglutarate aminotransferase (EC 2.6.1.52), encoded by k141_318_300_1184. KEGG R05085; MetaNetX MNXR102169.
- Pyruvate + H+ + Glyceraldehyde3-phosphate => CO2 + 1-deoxy-D-xylulose5-phosphate in the cytosol. 1-Deoxy-D-xylulose-5-phosphate pyruvate-lyase (carboxylating) (EC 2.2.1.7, 4.1.3.37), encoded by k141_990_1158_2699. KEGG R05636; MetaNetX MNXR97831.